Photosynthesis - Annamia dubia NIES-4383
KEGG pathway adq00195
Organism: Annamia dubia NIES-4383
Projected from a reference pathway through KEGG orthologs, so not all of it need apply to this organism.
Only part of this genome's gene assignments is listed here.
Class: Metabolism > Energy metabolism

## Reactions
  Plastoquinol + Oxidized plastocyanin => Plastoquinone + Reduced plastocyanin. Plastoquinol + 2 Oxidized plastocyanin + 2 H+ <=> Plastoquinone + 2 Reduced plastocyanin + 4 H+ (R03817, EC 7.1.1.6). Catalysed by cytochrome b6-f complex iron-sulfur subunit: petC (Anndu_08950).
  Plastoquinone + H2O => Plastoquinol + Oxygen. 2 H2O + 2 Plastoquinone + 4 hn <=> Oxygen + 2 Plastoquinol (R09503, EC 1.10.3.9). Catalysed by photosystem II P680 reaction center D2 protein: psbD2_1 (Anndu_22470), psbD2_2 (Anndu_32870).
  Reduced plastocyanin + Oxidized ferredoxin => Oxidized plastocyanin + Reduced ferredoxin. Reduced plastocyanin + Oxidized ferredoxin + hn <=> Oxidized plastocyanin + Reduced ferredoxin (R09542, EC 1.97.1.12). Catalysed by photosystem I P700 chlorophyll a apoprotein A2: psaB (Anndu_07960).

## Other genes on the map
  atpE (Anndu_30320): F-type H+-transporting ATPase subunit c [K02110]
  atpD (Anndu_26220): F-type H+/Na+-transporting ATPase subunit beta [K02112; EC 7.1.2.2, 7.2.2.1]
  atpC (Anndu_26210): F-type H+-transporting ATPase subunit epsilon [K02114]
  petA (Anndu_08960): apocytochrome f [K02634]
  petB (Anndu_31010): cytochrome b6 [K02635]
  petD (Anndu_31000): cytochrome b6-f complex subunit 4 [K02637]
  fdx_1 (Anndu_27350): ferredoxin [K02639]
  fdx_2 (Anndu_27360): ferredoxin [K02639]
  psaD (Anndu_09410): photosystem I subunit II [K02692]
  psbC (Anndu_32860): photosystem II CP43 chlorophyll apoprotein [K02705]
  psbF (Anndu_29900): photosystem II cytochrome b559 subunit beta [K02708]

## Modules complete in this genome
  F-type ATPase, prokaryotes and chloroplasts (M00157)
